C5-Branched dibasic acid metabolism - Candidatus Nitricoxidivorans perseverans
KEGG pathway npv00660
Organism: Candidatus Nitricoxidivorans perseverans (Prokaryotes > Bacteria > Betaproteobacteria > Nitricoxidivorans)
Projected from a reference pathway through KEGG orthologs, so not all of it need apply to this organism.
Class: Metabolism > Carbohydrate metabolism

## Isoleucine biosynthesis, pyruvate => 2-oxobutanoate (module M00535, partly present)
1) Pyruvate => (R)-2-Methylmalate. Reaction R07399. No gene is listed for this step.
2) (R)-2-Methylmalate <=> 2-Methylmaleate. (R)-2-Methylmalate <=> 2-Methylmaleate + H2O (R03896, EC 4.2.1.35). Catalysed by 3-isopropylmalate/(R)-2-methylmalate dehydratase large subunit: leuC (OHM77_04260); 3-isopropylmalate/(R)-2-methylmalate dehydratase small subunit: leuD (OHM77_04265).
3) 2-Methylmaleate <=> D-erythro-3-Methylmalate. 2-Methylmaleate + H2O <=> D-erythro-3-Methylmalate (R03898, EC 4.2.1.35). Catalysed by 3-isopropylmalate/(R)-2-methylmalate dehydratase large subunit: leuC; 3-isopropylmalate/(R)-2-methylmalate dehydratase small subunit: leuD.
4) D-erythro-3-Methylmalate <=> 2-Oxobutanoate. 2-Oxobutanoate + CO2 + NADH + H+ <=> D-erythro-3-Methylmalate + NAD+ (R00994, EC 1.1.1.85). Catalysed by 3-isopropylmalate dehydrogenase: leuB (OHM77_04855).

## Further reactions
* Pyruvate => (S)-2-Acetolactate. (S)-2-Acetolactate + CO2 <=> 2 Pyruvate (R00226, EC 2.2.1.6). Catalysed by acetolactate synthase I/II/III large subunit: OHM77_04385, ilvB (OHM77_12645); acetolactate synthase I/III small subunit: ilvN (OHM77_12650).
* Itaconate <=> Itaconyl-CoA. ATP + Itaconate + CoA <=> ADP + Orthophosphate + Itaconyl-CoA (R02404, EC 6.2.1.5). Catalysed by succinyl-CoA synthetase alpha subunit: sucD (OHM77_12345); succinyl-CoA synthetase beta subunit: sucC (OHM77_12340).
